Organism: Thiospirochaeta perfilievii. Proteins placed by automatic annotation (unreviewed entries).

Other members. Genes: EW093_16085 (A0A5C1QF01)

Pathway: purine nucleoside salvage (purine metabolism) in Thiospirochaeta perfilievii.
